gibberellin inactivation I (2β-hydroxylation)

Organism: Zea mays CML247
Source: MaizeGDB_E2P2_CML247 E2P2 pathway table (computationally predicted pathway/genome database)

Steps:
1. gibberellin A4 + 2-oxoglutarate + dioxygen => gibberellin A34 + succinate + CO2 (EC 1.14.11; RXN-6550)
   no enzyme is linked to this step in the database
2. gibberellin A34 + 2-oxoglutarate + dioxygen => H+ + gibberellin A34-catabolite + succinate + CO2 + H2O (EC 1.14.11; RXN-292)
   no enzyme is linked to this step in the database
3. gibberellin A9 + 2-oxoglutarate + dioxygen => gibberellin A51 + succinate + CO2 (EC 1.14.11; RXN-171)
   no enzyme is linked to this step in the database
4. gibberellin A51 + 2-oxoglutarate + dioxygen => H+ + gibberellin A51-catabolite + succinate + CO2 + H2O (EC 1.14.11; RXN-172)
   no enzyme is linked to this step in the database
5. gibberellin A20 + 2-oxoglutarate + dioxygen => gibberellin A29 + succinate + CO2 (EC 1.14.11; RXN-113)
   no enzyme is linked to this step in the database
6. gibberellin A29 + 2-oxoglutarate + dioxygen => H+ + gibberellin A29-catabolite + succinate + CO2 + H2O (EC 1.14.11; RXN-114)
   no enzyme is linked to this step in the database
7. gibberellin A1 + 2-oxoglutarate + dioxygen => gibberellin A8 + succinate + CO2 (EC 1.14.11.13; RXN-115)
   enzyme: gibberellin 2beta-dioxygenase, encoded by Zm00023ab079080, Zm00023ab123310, Zm00023ab134650, Zm00023ab156880, Zm00023ab255360, Zm00023ab277800, Zm00023ab291160, Zm00023ab292630, Zm00023ab301660, Zm00023ab304400, Zm00023ab348450, Zm00023ab381730, Zm00023ab424550
8. gibberellin A8 + 2-oxoglutarate + dioxygen => H+ + gibberellin A8-catabolite + succinate + CO2 + H2O (EC 1.14.11; RXN-118)
   no enzyme is linked to this step in the database
9. 2 H+ + gibberellin A44 (closed lactone form) + 2-oxoglutarate + dioxygen => gibberellin A98 + succinate + CO2 (EC 1.14.11; RXN-886)
   no enzyme is linked to this step in the database
10. gibberellin A53 + 2-oxoglutarate + dioxygen => gibberellin A97 + succinate + CO2 (EC 1.14.11; RXN-991)
   no enzyme is linked to this step in the database
11. gibberellin A12 + 2-oxoglutarate + dioxygen => gibberellin A110 + succinate + CO2 (EC 1.14.11; RXN-947)
   no enzyme is linked to this step in the database

Genes (13): Zm00023ab079080, Zm00023ab123310, Zm00023ab134650, Zm00023ab156880, Zm00023ab255360, Zm00023ab277800, Zm00023ab291160, Zm00023ab292630, Zm00023ab301660, Zm00023ab304400, Zm00023ab348450, Zm00023ab381730, Zm00023ab424550

Identifier: PWY-102
Synonyms: gibberellin 2β-hydroxylation
Pathway class: Gibberellin Degradation; Gibberellin Inactivation; Metabolic Clusters
Evidence in the reference record: experimental
References: PMID 10200325

Summary (from the reference record of this pathway):
General information: At the time of this review, over 130 fully characterized gibberellins (starting with GA1 [PMID 5638147]) have been identified in more than a hundred vascular plant species, seven bacteria and seven fungi [PMID 11986764]. Of these gibberellins only a few have biological activity. Many of the GAs identified early in the history of the discovery of these hormones are the ones which possess the highest biological activity. These include GA1, GA3, GA4, GA5, GA6 and GA7. GA1 is the most active GA for stem elongation in Zea mays and Pisum sativum, while GA4 is the most active GA in Cucurbitaceae and in Arabidopsis thaliana. GA3 (gibberellic acid), on the other hand, has been identified in more than 40 plants and is the major GA in the fungus Gibberella fujikuroi. GA3 is used commercially to promote seed germination, stem elongation and fruit growth. In Lolium, GA5 and GA6 have been shown to enhance flowering, whilst GA1 and GA4 enhanced stem elongation [PMID 12475622]. Gibberellins are diterpenes which, in higher plants, are synthesized in the plastids from glyceraldehyde-3-phosphate and pyruvate via the isopentenyl diphosphate (IPP). They all have either 19 or 20 carbon units grouped into either four or five ring systems (see C20 skeleton and C19 skeleton, respectively). The fifth ring is a lactone ring. GAs containing a tetracyclic ent-gibberellane structure (C20 skeleton) are called C20-GAs, whereas GAs containing a pentacyclic 20-nor-ent-gibberellane structure (C19 skeleton) are called C19-GAs. C20-GAs do not usually have biological activity but can be metabolized to active C19-GAs (note that not all C19-GAs are bioactive). Gibberellins are believed to be synthesized in young tissues of the shoot and also the developing seed. It is uncertain whether young root tissues also produce gibberellins. There is also some evidence that leaves may be the source of some biosynthesis. Active gibberellins show many physiological effects, each depending on the type of gibberellin present as well as the species of plant. Some of the physiological processes stimulated by gibberellins are: i) stimulation of stem elongation by stimulating cell division and elongation, ii) stimulation of bolting/flowering in response to long days, iii) interruption of seed dormancy in plants requiring stratification or light to induce germination, iv) stimulation of enzyme production (α-amylases) in germinating cereal grains for mobilization of seed reserves, v) induction of maleness in dioecious flowers (sex expression), vi) parthenocarpic (seedless) fruit development, and vii) delay of senescence in leaves and citrus fruits. Certain commercial chemicals which are used to stunt growth do so in part because they block the synthesis of gibberellins. Some of these chemicals are phosphon D, amo-1618, cycocel, ancymidol and paclobutrazol (more inhibitors of GA biosynthesis can be found in ). During active growth, the plant will maintain gibberellin homeostasis by metabolizing most gibberellins by rapid hydroxylation to inactive conjugates. Active gibberellin A3 is degraded much slower which helps to explain the symptoms observed in the disease bakanae caused by the rice pathogen Gibberella fujikuroi. This pathogen produces large amounts of GA3 which it secretes. Inactive conjugates might be stored or translocated via the phloem and xylem before their release (activation) at the proper time and in the proper tissue. This pathway and its enzymes: The irreversible deactivation of GAs is achieved by 2β-hydroxylation of the active form. This reaction is performed by dioxygenases known as gibberellin 2-oxidases (GA 2-oxidases) which are essential for effective regulation of GA concentration in planta. In some tissues such as the cotyledons and the testae of some developing seeds, 2β-hydroxylation is pushed further to form a ketone, hence giving rise to compounds known as 'GA-catabolites'. These catabolites appear as dicarboxylic acids with an open lactone ring. It has however been postulated that this open form might be artefactual and the result of the analytical procedure. Study of recombinant GA 2-oxidases expressed in E.coli showed that ketone formation is relatively inefficient and only occurs when the enzymes is present at high concentrations. Deactivation of gibberellins by 2β-hydroxylation is not observed in Gibberella fujikuroi.
